Biotin biosynthesis in Nitratireductor OM-1

Genome GCF_003296175.1 (Alphaproteobacteria); 5 of 8 orthologous groups present.

- UbiE, Ubiquinone/menaquinone biosynthesis C-methylase UbiE/MenG (COG2226): DEJ54_RS01790 (WP_113156018.1, 258 aa), DEJ54_RS02155 (WP_113153111.1, 289 aa), DEJ54_RS02405 (WP_113153155.1, 257 aa), DEJ54_RS05785 (WP_113156110.1, 258 aa), DEJ54_RS09020 (WP_113154268.1, 212 aa), DEJ54_RS09805 (WP_113154400.1, 239 aa), DEJ54_RS12985 (WP_113154943.1, 264 aa), DEJ54_RS17350 (WP_113155663.1, 225 aa), DEJ54_RS17395 (WP_113156368.1, 339 aa), DEJ54_RS18325 (WP_113155824.1, 251 aa)
- CypX, Cytochrome P450 (COG2124; EC 1.14.14.46): DEJ54_RS06885 (WP_113153912.1, 456 aa), DEJ54_RS12915 (WP_245447552.1, 415 aa), DEJ54_RS17555 (WP_113155695.1, 412 aa)
- BioF, 7-keto-8-aminopelargonate synthetase (COG0156; EC 2.3.1.47): DEJ54_RS02770 (WP_113153218.1, 392 aa), DEJ54_RS07810 (WP_113156151.1, 425 aa), DEJ54_RS09495 (WP_113154344.1, 395 aa), DEJ54_RS21280 (WP_113156757.1, 370 aa)
- BioA, Adenosylmethionine-8-amino-7-oxononanoate aminotransferase (COG0161; EC 2.6.1.62): DEJ54_RS01670 (WP_113153034.1, 461 aa), DEJ54_RS08290 (WP_113154149.1, 454 aa), DEJ54_RS09590 (WP_113154362.1, 440 aa), DEJ54_RS13590 (WP_113156278.1, 459 aa), DEJ54_RS13790 (WP_113156287.1, 457 aa), DEJ54_RS14555 (WP_113155209.1, 443 aa), DEJ54_RS17480 (WP_113155683.1, 442 aa)
- BirA2, Biotin-protein ligase (COG0340; EC 6.3.4.15): DEJ54_RS13085 (WP_113154961.1, 274 aa)
Not found in this genome: BioW (COG1424), BioD (COG0132), BioB (COG0502)
